Organism: Macaca mulatta

Ligands in cell-cell communication lists:
- RTN4: listed by ConnectomeDB2025; inferred from the human pair; PMID 24453941
- TAFA5: listed by ConnectomeDB2025; inferred from the human pair; PMID 29453251

Receptor: S1PR2